Pathway: Polycomb repressive complex - Theobroma cacao (cacao)
KEGG pathway tcc03083
Organism: Theobroma cacao (cacao) (Eukaryotes > Plants > Eudicots > Mallow family)
Projected from a reference pathway through KEGG orthologs, so not all of it need apply to this organism.
Class: Genetic Information Processing > Chromosome

[Genes]
- SWN (18613700): histone-lysine N-methyltransferase EZA1 [K11430; EC 2.1.1.356]
- FIE (18593666): polycomb group protein FERTILIZATION-INDEPENDENT ENDOSPERM [K11462]
- EMF2 (18605281): polycomb group protein EMBRYONIC FLOWER 2 [K11463]
- 18606194: polycomb group protein EMBRYONIC FLOWER 2 [K11463]
- MSI1 (18585707): WD-40 repeat-containing protein MSI1 [K10752]
- 18588395: WD-40 repeat-containing protein MSI4 [K10752]
- 18596136: WD-40 repeat-containing protein MSI4 [K10752]
- MSI2 (18607546): WD-40 repeat-containing protein MSI2 [K10752]
- SPY (18598303): probable UDP-N-acetylglucosamine--peptide N-acetylglucosaminyltransferase SPINDLY [K09667; EC 2.4.1.255]
- SEC (18600006): probable UDP-N-acetylglucosamine--peptide N-acetylglucosaminyltransferase SEC [K09667; EC 2.4.1.255]
- 18602604: probable UDP-N-acetylglucosamine--peptide N-acetylglucosaminyltransferase SEC [K09667; EC 2.4.1.255]
- 18596811: putative E3 ubiquitin-protein ligase RING1a [K10695; EC 2.3.2.27]
- 18608741: putative E3 ubiquitin-protein ligase RING1a [K10695; EC 2.3.2.27]
- 18591103: ubiquitin-conjugating enzyme E2-17 kDa [K06689; EC 2.3.2.23]
- 18591828: ubiquitin-conjugating enzyme E2 11 [K06689; EC 2.3.2.23]
- 18592943: ubiquitin-conjugating enzyme E2-17 kDa [K06689; EC 2.3.2.23]
- UBC30 (18593175): ubiquitin-conjugating enzyme E2-17 kDa [K06689; EC 2.3.2.23]
- UBC10 (18605704): ubiquitin-conjugating enzyme E2 10 [K06689; EC 2.3.2.23]
- 18606642: ubiquitin-conjugating enzyme E2-17 kDa [K06689; EC 2.3.2.23]
- 18607551: ubiquitin-conjugating enzyme E2 10 [K06689; EC 2.3.2.23]
- 18610733: ubiquitin-conjugating enzyme E2 28 [K06689; EC 2.3.2.23]
- 18614028: ubiquitin-conjugating enzyme E2 28 [K06689; EC 2.3.2.23]
- 18602720: ubiquitin carboxyl-terminal hydrolase 2 [K11844; EC 3.4.19.12]
- 18586475: SKP1-like protein 11 [K03094]
- 18592993: SKP1-like protein 14 [K03094]
- 18594890: SKP1-like protein 14 [K03094]
- 18596119: SKP1-like protein 1A [K03094]
- 18599688: SKP1-like protein 3 [K03094]
- LOC18607537 (18607537): SKP1-like protein 1A [K03094]
- LOC18610726 (18610726): SKP1-like protein 1B [K03094]
- 18586912: ubiquitin carboxyl-terminal hydrolase 12 [K11838; EC 3.4.19.12]
- 18590161: ubiquitin carboxyl-terminal hydrolase 13 [K11838; EC 3.4.19.12]
- 18599212: ubiquitin carboxyl-terminal hydrolase 12 [K11838; EC 3.4.19.12]
- 18606132: casein kinase II subunit beta [K03115]
- CKB3 (18614535): putative casein kinase II subunit beta-4 [K03115]
- 18598302: WD repeat-containing protein LWD1 [K11805]
- ATAN11 (18601184): WD repeat-containing protein LWD1 [K11805]
- TTG1 (18605867): protein TRANSPARENT TESTA GLABRA 1 [K11805]
- 18598398: uncharacterized LOC18598398 [K14827]
- 18595510: histone acetyltransferase HAC1 [K04498; EC 2.3.1.48]
- 18602114: histone acetyltransferase HAC12 [K04498; EC 2.3.1.48]
- DPA (18597776): transcription factor-like protein DPA [K04683]
- DPB (18598022): transcription factor-like protein DPB [K04683]
- WDR5A (18611380): COMPASS-like H3K4 histone methylase component WDR5A [K14963]
- WDR5B (18613335): COMPASS-like H3K4 histone methylase component WDR5B [K14963]
- HDA9 (18590373): histone deacetylase 9 [K06067; EC 3.5.1.98]
- HDA6 (18603991): histone deacetylase 6 [K06067; EC 3.5.1.98]
- HD1 (18608405): histone deacetylase 19 [K06067; EC 3.5.1.98]
